MapMan bin: Lipid metabolism > glycerolipid biosynthesis > phosphatidylcholine > CTP:phosphorylcholine cytidylyltransferase
Species: Cucumis sativus L.
Database: MapMan bin assignment (PLAZA 5.0)
Identifier: 5.2.5.3
Parent bin: Lipid metabolism > glycerolipid biosynthesis > phosphatidylcholine

Genes assigned to this bin (1):
- CsaV3_4G032370
